Fatty acid biosynthesis in Photobacterium chitinilyticum

Class: Lipid metabolism. Proteins placed by automatic annotation (unreviewed entries).

Member: enoyl-[acyl-carrier-protein] reductase (NADH) (EC 1.3.1.9); trans-2-enoyl-CoA reductase (NAD(+)) (EC 1.3.1.44). Genes: fabV (EDI28_12600, A0A3S3S110), fabV (EDI28_07855, A0A3S3UL14)
  a 2,3-saturated acyl-[ACP] + NAD(+) = a (2E)-enoyl-[ACP] + NADH + H(+) [RHEA:10240]
  a 2,3-saturated acyl-CoA + NAD(+) = a (2E)-enoyl-CoA + NADH + H(+) [RHEA:18177]
Member: beta-ketoacyl-[acyl-carrier-protein] synthase III (EC 2.3.1.180). Genes: fabH (EDI28_01760, A0A3S3QR66), fabH (EDI28_05030, A0A3S3QRY3)
  malonyl-[ACP] + acetyl-CoA + H(+) = 3-oxobutanoyl-[ACP] + CO2 + CoA [RHEA:12080]
Member: 3-hydroxyacyl-[acyl-carrier-protein] dehydratase (EC 4.2.1.59); trans-2-decenoyl-[acyl-carrier-protein] isomerase (EC 5.3.3.14). Genes: fabA (EDI28_04350, A0A444JW25)
  a (3R)-hydroxyacyl-[ACP] = a (2E)-enoyl-[ACP] + H2O [RHEA:13097]
  (3R)-hydroxydecanoyl-[ACP] = (2E)-decenoyl-[ACP] + H2O [RHEA:41860]
  (2E)-decenoyl-[ACP] = (3Z)-decenoyl-[ACP] [RHEA:23568]
Member: 3-oxoacyl-[acyl-carrier-protein] reductase (EC 1.1.1.100). Genes: fabG (EDI28_01770, A0A3S3UNS7)
  a (3R)-hydroxyacyl-[ACP] + NADP(+) = a 3-oxoacyl-[ACP] + NADPH + H(+) [RHEA:17397]
Member: beta-ketoacyl-[acyl-carrier-protein] synthase I (EC 2.3.1.41). Genes: EDI28_00860 (A0A3S4TNR7)
  a fatty acyl-[ACP] + malonyl-[ACP] + H(+) = a 3-oxoacyl-[ACP] + holo-[ACP] + CO2 [RHEA:22836]
  (3Z)-decenoyl-[ACP] + malonyl-[ACP] + H(+) = 3-oxo-(5Z)-dodecenoyl-[ACP] + holo-[ACP] + CO2 [RHEA:54940]
Member: beta-ketoacyl-[acyl-carrier-protein] synthase I (EC 2.3.1.41); beta-ketoacyl-[acyl-carrier-protein] synthase II (EC 2.3.1.179). Genes: EDI28_01780 (A0A3S3R2N4)
  a fatty acyl-[ACP] + malonyl-[ACP] + H(+) = a 3-oxoacyl-[ACP] + holo-[ACP] + CO2 [RHEA:22836]
  (9Z)-hexadecenoyl-[ACP] + malonyl-[ACP] + H(+) = 3-oxo-(11Z)-octadecenoyl-[ACP] + holo-[ACP] + CO2 [RHEA:55040]
Other members. Genes: EDI28_20265 (A0A3S3QQY9), EDI28_18600 (A0A3S3QZN7), EDI28_02100 (A0A3S3RB71), EDI28_09960 (A0A3S3S1F9), EDI28_18595 (A0A3S4TJX4), acpP (EDI28_01775, A0A3S4TP15), EDI28_15985 (A0A444JND8), EDI28_09965 (A0A444JRF7), EDI28_09975 (A0A444JRJ2), EDI28_06985 (A0A444JSF6), acpP (EDI28_06920, A0A444JSL0), EDI28_06970 (A0A444JSR9)
